EMBL GEMs Pseudarthrobacter phenanthrenivorans Sphe3: Transport, Outer Membrane Porin
Organism: Pseudarthrobacter phenanthrenivorans Sphe3
47 reactions and 1 gene.
The model file names no subsystems; reactions are grouped by the subsystem or pathway that their identifiers have in BiGG, VMH, KEGG or MetaCyc, so a group may be only a fragment of its pathway.

- 3 Hydroxyphenylacetic acid [extracellular space] <-> 3 Hydroxyphenylacetic acid [periplasm]. 3 hydroxyphenylacetic acid transport via diffusion extracellular to periplasm, encoded by WP_013602804.1.
- L-alanine-D-glutamate-meso-2,6-diaminoheptanedioate [extracellular space] <-> L-alanine-D-glutamate-meso-2,6-diaminoheptanedioate [periplasm]. LalaDgluMdap (tripeptide) transport via diffusion (extracellular to periplasm), no gene assigned.
- N-Acetyl-D-glucosamine [extracellular space] <-> N-Acetyl-D-glucosamine [periplasm]. N-Acetyl-D-glucosamine transport via diffusion (extracellular to periplasm), no gene assigned.
- Adenine [extracellular space] <-> Adenine [periplasm]. Adenine transport via diffusion (extracellular to periplasm), no gene assigned.
- 2-Oxoglutarate [extracellular space] <-> 2-Oxoglutarate [periplasm]. Alpha-ketoglutarate transport via diffusion (extracellular to periplasm), no gene assigned.
- Allantoin [extracellular space] <-> Allantoin [periplasm]. Allantoin transport via diffusion (extracellular to periplasm), no gene assigned.
- N-Acetyl-D-glucosamine(anhydrous)N-Acetylmuramic acid [extracellular space] <-> N-Acetyl-D-glucosamine(anhydrous)N-Acetylmuramic acid [periplasm]. GlcNAc-anhMurNAc transport via diffusion (extracellular to periplasm), no gene assigned.
- L-Arabinose [extracellular space] <-> L-Arabinose [periplasm]. L-arabinose transport via diffusion (extracellular to periplasm), no gene assigned.
- L-Arginine [extracellular space] <-> L-Arginine [periplasm]. L-arginine transport via diffusion (extracellular to periplasm), no gene assigned.
- Calcium [extracellular space] <-> Calcium [periplasm]. Calcium (Ca+2) transport via diffusion (extracellular to periplasm) (EC 3.6.3.8), no gene assigned.
- Cadmium [extracellular space] <-> Cadmium [periplasm]. Cadmium (Cd+2) transport via diffusion (extracellular to periplasm), no gene assigned.
- Cellobiose [extracellular space] <-> Cellobiose [periplasm]. Cellobiose transport transport via diffusion extracellular to periplasm, encoded by WP_013602804.1.
- Cellobiose [periplasm] -> Cellobiose [cytosol]. Cellobiose transport via permease, no gene assigned.
- Co2+ [extracellular space] <-> Co2+ [periplasm]. Cobalt (Co+2) transport via diffusion (extracellular to periplasm), no gene assigned.
- L-Carnitine [extracellular space] <-> L-Carnitine [periplasm]. L-carnitine transport via diffusion (extracellular to periplasm), no gene assigned.
- Cu2+ [extracellular space] <-> Cu2+ [periplasm]. Copper (Cu+2) transport via diffusion (extracellular to periplasm), no gene assigned.
- D Arabinose [extracellular space] <-> D Arabinose [periplasm]. D-arabinose transport via diffusion (extracellular to periplasm), encoded by WP_013602804.1.
- Decanoate (n-C10:0) [extracellular space] <-> Decanoate (n-C10:0) [periplasm]. Decanoate transport via diffusion (extracellular to periplasm), no gene assigned.
- D-Lactate [extracellular space] <-> D-Lactate [periplasm]. D-lactate transport via diffusion (extracellular to periplasm), no gene assigned.
- Fe2+ [extracellular space] <-> Fe2+ [periplasm]. Iron (II) transport via diffusion (extracellular to periplasm), no gene assigned.
- Fumarate [extracellular space] <-> Fumarate [periplasm]. Fumarate transport via diffusion (extracellular to periplasm), no gene assigned.
- D-Glucose [extracellular space] <-> D-Glucose [periplasm]. Glucose transport via diffusion (extracellular to periplasm), no gene assigned.
- Glycine betaine [extracellular space] <-> Glycine betaine [periplasm]. Glycine betaine transport via diffusion (extracellular to periplasm), no gene assigned.
- Reduced glutathione [extracellular space] <-> Reduced glutathione [periplasm]. Glutathione transport via diffusion (extracellular to periplasm), no gene assigned.
- H2O [extracellular space] <-> H2O [periplasm]. H2O transport via diffusion (extracellular to periplasm), spontaneous (no gene).
- Hg2+ [extracellular space] <-> Hg2+ [periplasm]. Mercury (Hg+2) transport via diffusion (extracellular to periplasm), no gene assigned.
- Hypoxanthine [extracellular space] <-> Hypoxanthine [periplasm]. Hypoxanthine transport via diffusion (extracellular to periplasm), no gene assigned.
- L-Lactate [extracellular space] <-> L-Lactate [periplasm]. L-lactate transport via diffusion (extracellular to periplasm), no gene assigned.
- L-Malate [extracellular space] <-> L-Malate [periplasm]. Malate transport via diffusion (extracellular to periplasm), no gene assigned.
- Magnesium [extracellular space] <-> Magnesium [periplasm]. Magnesium (Mg+2) transport via diffusion (extracellular to periplasm), no gene assigned.
- S-Methyl-L-methionine [extracellular space] <-> S-Methyl-L-methionine [periplasm]. S-methyl-L-methionine transport via diffusion (extracellular to periplasm), no gene assigned.
- Methanesulfonate [extracellular space] <-> Methanesulfonate [periplasm]. Methanesulfonate transport via diffusion (extracellular to periplasm), no gene assigned.
- Ammonium [extracellular space] <-> Ammonium [periplasm]. Ammonia transport via diffusion (extracellular to periplasm), spontaneous (no gene).
- Nickel [extracellular space] <-> Nickel [periplasm]. Nickel transport via diffusion (extracellular to periplasm), no gene assigned.
- Oxaloacetate [extracellular space] <-> Oxaloacetate [periplasm]. Oxaloacetate transport via diffusion extracellular to periplasm (EC 5.3.2.2), no gene assigned.
- Octanoate (n-C8:0) [extracellular space] <-> Octanoate (n-C8:0) [periplasm]. Octanoate transport via diffusion (extracellular to periplasm), no gene assigned.
- Orotate [extracellular space] <-> Orotate [periplasm]. Orotate transport via diffusion (extracellular to periplasm), no gene assigned.
- Propionate (n-C3:0) [extracellular space] <-> Propionate (n-C3:0) [periplasm]. Propionate transport via diffusion, no gene assigned.
- L-Prolinylglycine [extracellular space] <-> L-Prolinylglycine [periplasm]. L-Prolinylglycine transport via diffusion (extracellular to periplasm), no gene assigned.
- Putrescine [extracellular space] <-> Putrescine [periplasm]. Putrescine transport via diffusion (extracellular to periplasm), no gene assigned.
- Raffinose [extracellular space] <-> Raffinose [periplasm]. Raffinose transport transport via diffusion extracellular to periplasm, encoded by WP_013602804.1.
- D-Ribose [extracellular space] <-> D-Ribose [periplasm]. Ribose transport via diffusion (extracellular to periplasm), no gene assigned.
- Shikimate [extracellular space] <-> Shikimate [periplasm]. Shikimate transport via diffusion (extracellular to periplasm), no gene assigned.
- Taurine [extracellular space] <-> Taurine [periplasm]. Taurine transport via diffusion (extracellular to periplasm), no gene assigned.
- UMP [extracellular space] <-> UMP [periplasm]. UMP transport via diffusion (extracellular to periplasm), no gene assigned.
- Uracil [extracellular space] <-> Uracil [periplasm]. Uracil transport via diffusion (extracellular to periplasm), no gene assigned.
- L-Xylulose [extracellular space] <-> L-Xylulose [periplasm]. L-xylulose transport via diffusion (extracellular to periplasm), no gene assigned.